A KEGG organism pathway
Organism: Pseudarthrobacter oxydans (Prokaryotes > Bacteria > Actinomycetota > Pseudarthrobacter)
The steps and any description are KEGG's general ones. This genome's genes are matched to them by orthology.

## Interactions and regulation (reference wiring, genes placed by orthology)
* beta-Lactam antibiotics inhibits SMD14_08015 [ftsI].
* beta-Lactam antibiotics indirectly activates SMD14_13815 [oppA] group (SMD14_13815 [oppA], SMD14_13810 [oppB], SMD14_13805 [oppC], SMD14_13800 [oppF]).
* beta-Lactam antibiotics activates SMD14_08265 [blaR1].
* SMD14_08265 [blaR1] inhibits SMD14_08270 [blaI].
* SMD14_13815 [oppA] group indirectly activates SMD14_03370 [nagZ]/SMD14_14100 [nagZ].
* SMD14_03370 [nagZ]/SMD14_14100 [nagZ] indirectly inhibits SMD14_08270 [blaI].

## Genes
* SMD14_03370: gluconokinase, GntK/IdnK-type [K01207; EC 3.2.1.52]
* SMD14_14100: glycoside hydrolase family 3 N-terminal domain-containing protein [K01207; EC 3.2.1.52]
* SMD14_13815: ABC transporter substrate-binding protein [K15580]
* SMD14_13810: ABC transporter permease [K15581]
* SMD14_13805: ABC transporter permease [K15582]
* SMD14_13800: ABC transporter ATP-binding protein [K10823]
* SMD14_08265: M56 family metallopeptidase [K02172]
* SMD14_08270: BlaI/MecI/CopY family transcriptional regulator [K02171]
* SMD14_08015: penicillin-binding protein 2 [K03587; EC 3.4.16.4]

Name of this pathway: beta-Lactam resistance - Pseudarthrobacter oxydans
KEGG pathway pok01501
Class: Human Diseases > Drug resistance: antimicrobial
